FMN biosynthesis in Chitinophaga varians

Class: Cofactor biosynthesis. Proteins placed by automatic annotation (unreviewed entries).

Sub-pathway: FMN from riboflavin (ATP route)
Step 1 of 1: riboflavin kinase (EC 2.7.1.26); FAD synthase (EC 2.7.7.2). Genes: HGH92_17635 (A0A847RW43)
  riboflavin + ATP = FMN + ADP + H(+) [RHEA:14357]
  FMN + ATP + H(+) = FAD + diphosphate [RHEA:17237]
